A KEGG organism pathway
Organism: Capnocytophaga canimorsus (Prokaryotes > Bacteria > Bacteroidota > Capnocytophaga)
Genes are placed on KEGG's reference pathway by orthology. The organism may not use every step.

## Reaction sequence 1
1. Acetyl-CoA <=> Acetyl phosphate. Acetyl-CoA + Orthophosphate <=> CoA + Acetyl phosphate (R00230, EC 2.3.1.8). Catalysed by phosphate acetyltransferase: Ccan_14600.
2. Acetyl phosphate <=> Acetate. ATP + Acetate <=> ADP + Acetyl phosphate (R00315, EC 2.7.2.1). Catalysed by acetate kinase: Ccan_14560.

## Further reactions
- L-Alanine <=> Pyruvate. L-Alanine + NAD+ + H2O <=> Pyruvate + Ammonia + NADH + H+ (R00396, EC 1.4.1.1). Catalysed by alanine dehydrogenase: Ccan_10830, Ccan_23990.

Name of this pathway: Taurine and hypotaurine metabolism - Capnocytophaga canimorsus
KEGG pathway ccm00430
Class: Metabolism > Metabolism of other amino acids

## Modules complete in this genome
- Phosphate acetyltransferase-acetate kinase pathway, acetyl-CoA => acetate (M00579)
